MapMan bin: Protein biosynthesis > organelle machinery > mitochondrial ribosome > small ribosomal subunit proteome > component mtRPS2
Species: Amborella trichopoda
Database: MapMan bin assignment (PLAZA 5.0)
Identifier: 17.7.1.2.1
Parent bin: Protein biosynthesis > organelle machinery > mitochondrial ribosome > small ribosomal subunit proteome

Genes assigned to this bin (1):
- ATR0660G006
